A KEGG organism pathway
Organism: Rhizobium tumorigenes (Prokaryotes > Bacteria > Alphaproteobacteria > Rhizobium)
Projected from a reference pathway through KEGG orthologs, so not all of it need apply to this organism.

## Genes
* PR017_09160: 3'-5' exonuclease [K02342; EC 2.7.7.7]
* dnaQ (PR017_15615): DNA polymerase III subunit epsilon [K02342; EC 2.7.7.7]
* dnaE (PR017_05090): DNA polymerase III subunit alpha [K02337; EC 2.7.7.7]
* PR017_13235: DNA polymerase III subunit gamma/tau [K02343; EC 2.7.7.7]
* PR017_07025: DNA polymerase III subunit delta' [K02341; EC 2.7.7.7]
* holA (PR017_15550): DNA polymerase III subunit delta [K02340; EC 2.7.7.7]
* PR017_04345: DNA polymerase III subunit chi [K02339; EC 2.7.7.7]
* dnaN (PR017_17200): DNA polymerase III subunit beta [K02338; EC 2.7.7.7]
* PR017_04230: replicative DNA helicase [K02314; EC 5.6.2.3]
* dnaG (PR017_09780): DNA primase [K02316; EC 2.7.7.101]
* PR017_06545: single-stranded DNA-binding protein [K03111]
* rnhA (PR017_02455): ribonuclease HI [K03469; EC 3.1.26.4]
* PR017_13155: ribonuclease HI [K03469; EC 3.1.26.4]
* PR017_02020: ribonuclease HII [K03470; EC 3.1.26.4]
* polA (PR017_16295): DNA polymerase I [K02335; EC 2.7.7.7]
* ligA (PR017_09170): NAD-dependent DNA ligase LigA [K01972; EC 6.5.1.2]
* PR017_15235: error-prone DNA polymerase [K14162; EC 2.7.7.7]

This pathway is DNA replication - Rhizobium tumorigenes.
KEGG pathway rtu03030
Class: Genetic Information Processing > Replication and repair
